# Glycosaminoglycan degradation - Cryptococcus neoformans var. grubii H99
KEGG pathway cng00531
Organism: Cryptococcus neoformans var. grubii H99 (Eukaryotes > Fungi > Basidiomycetes > Tremellomycetes)
Derived from the reference map by orthology, which does not show that the pathway is active here.
Only part of this genome's gene assignments is listed here.
Class: Metabolism > Glycan biosynthesis and metabolism

[Reactions]
(Gal)1 (GlcNAc)2 (S)1 => (Gal)1 (GlcNAc)1 (S)1. G13074 + H2O <=> G01391 + N-Acetyl-D-glucosamine (R07809, EC 3.2.1.52). Catalysed by hexosaminidase: CNAG_06659.
(Gal)1 (GlcNAc)2 (S)2 => (Gal)1 (GlcNAc)1 (S)1. G13073 + H2O <=> G01391 + N-Acetyl-D-glucosamine 6-sulfate (R07810, EC 3.2.1.52). Catalysed by hexosaminidase: CNAG_06659.
